Organism: Chitinophaga japonensis. Proteins placed by automatic annotation (unreviewed entries).

Member: UDP-3-O-(3-hydroxymyristoyl)glucosamine N-acyltransferase (EC 2.3.1.191). Genes: lpxD (LX66_1685, A0A562THT5)
  a UDP-3-O-[(3R)-3-hydroxyacyl]-alpha-D-glucosamine + a (3R)-hydroxyacyl-[ACP] = a UDP-2-N,3-O-bis[(3R)-3-hydroxyacyl]-alpha-D-glucosamine + holo-[ACP] + H(+) [RHEA:53836]

Pathway: LPS lipid A biosynthesis (bacterial outer membrane biogenesis) in Chitinophaga japonensis.
